LPS lipid A biosynthesis in Neolewinella xylanilytica

Class: Bacterial outer membrane biogenesis. Proteins placed by automatic annotation (unreviewed entries).

Member: UDP-3-O-(3-hydroxymyristoyl)glucosamine N-acyltransferase (EC 2.3.1.191). Genes: lpxD (CLV84_1871, A0A2S6IBK8)
  a UDP-3-O-[(3R)-3-hydroxyacyl]-alpha-D-glucosamine + a (3R)-hydroxyacyl-[ACP] = a UDP-2-N,3-O-bis[(3R)-3-hydroxyacyl]-alpha-D-glucosamine + holo-[ACP] + H(+) [RHEA:53836]
